Acetyl-CoA biosynthesis in Bradyrhizobium sacchari

Class: Metabolic intermediate biosynthesis. Proteins placed by automatic annotation (unreviewed entries).

Sub-pathway: acetyl-CoA from acetate
Step 1 of 2: acetate kinase (EC 2.7.2.1). Genes: ackA (FBZ95_10845, A0A560JGG7), ackA (FBZ95_1011165, A0A560KVA2)
  acetate + ATP = acetyl phosphate + ADP [RHEA:11352]
